One subsystem of AGORA2 Megasphaera paucivorans DSM 16981, a genome-scale metabolic model of Megasphaera paucivorans DSM 16981, version 2.01: 6 reactions and 16 genes.
Reactions are grouped by the subsystem they have in other AGORA2 strains.

- 3-Hydroxyphenylacetate + proton + Nicotinamide adenine dinucleotide - reduced + O2 => (3,4-dihydroxyphenyl)acetate + Water + Nicotinamide adenine dinucleotide in the cytoplasm. 3-Hydroxyphenylacetate,NADH:oxygen oxidoreductase (3-hydroxylating) (EC 1.14.13.3), encoded by BLR11_RS12340 or BLR11_RS02715 or BLR11_RS08220.
- 4-hydroxyphenylacetate + proton + Nicotinamide adenine dinucleotide - reduced + O2 => (3,4-dihydroxyphenyl)acetate + Water + Nicotinamide adenine dinucleotide in the cytoplasm. 4-hydroxyphenylacetate,nadh[c]:oxygen oxidoreductase (3-hydroxylating) (EC 1.14.13.3), encoded by BLR11_RS08220 or BLR11_RS12340 or BLR11_RS02715.
- 2,4-Dihydroxyhept-2-enedioate => Pyruvate + Succinic semialdehyde in the cytoplasm. 2,4-dihydroxyhept-2-ene-1,7-dioic acid aldolase (EC 4.1.2.52), encoded by BLR11_RS13300.
- Nicotinamide adenine dinucleotide + Prephenate => 3-(4-hydroxyphenyl)pyruvate + Carbon dioxide + Nicotinamide adenine dinucleotide - reduced in the cytoplasm. prephenate dehydrogenase (EC 1.3.1.12), encoded by BLR11_RS10845.
- 2-Oxoglutarate + L-tyrosine <=> 3-(4-hydroxyphenyl)pyruvate + L-glutamate in the cytoplasm. Tyrosine Transaminase (EC 2.6.1.1, 2.6.1.5, 2.6.1.57, 2.6.1.9), encoded by BLR11_RS13230 or BLR11_RS03345 or BLR11_RS10485 or BLR11_RS06620 or BLR11_RS06185 or BLR11_RS09255 or BLR11_RS10495 or BLR11_RS12980 or BLR11_RS12905 or BLR11_RS06395 or BLR11_RS06185 or BLR11_RS13230 or BLR11_RS12980 or (unknown gene and BLR11_RS07555).
- Nicotinamide adenine dinucleotide phosphate + Prephenate => 3-(4-hydroxyphenyl)pyruvate + Carbon dioxide + Nicotinamide adenine dinucleotide phosphate - reduced in the cytoplasm. PrephenateNADP+ oxidoreductase(decarboxylating) (EC 1.3.1.13), encoded by BLR11_RS10845.

Genes: BLR11_RS12340, BLR11_RS02715, BLR11_RS08220, BLR11_RS13300, BLR11_RS10845, BLR11_RS13230, BLR11_RS03345, BLR11_RS10485, BLR11_RS06620, BLR11_RS06185, BLR11_RS09255, BLR11_RS10495, BLR11_RS12980, BLR11_RS12905, BLR11_RS06395, BLR11_RS07555

Subsystem: Tyrosine metabolism